One subsystem of AGORA2 Bacteroides thetaiotaomicron ERR2230081, a genome-scale metabolic model of Bacteroides thetaiotaomicron ERR2230081, version 2.01: 16 reactions.

reaction | equation | compartment | EC | gene rule | PMID
N-sulfoglucosamine sulfohydrolase, heparin degradation, periplasmatic | Glucosamine 2,6-sulfate + 2 H2O => D-Glucosamine + H+ + 2 sulfate | periplasm | - | - | -
Iduronidase, heparin degradation, periplasmatic | H2O + Heparan sulfate degradation product 1 => Heparan sulfate degradation product 3 + L-iduronate | periplasm | - | - | -
N-acetylglucosamine-6-sulfatase, heparin degradation, periplasmatic | 2 H2O + Heparan sulfate degradation product 3 => 2 H+ + Heparan sulfate degradation product 4 + 2 sulfate | periplasm | - | - | -
N-acetylglucosamine-3-sulfatase, heparin degradation, periplasmatic | H2O + Heparan sulfate degradation product 4 => H+ + Heparan sulfate degradation product 5 + sulfate | periplasm | - | - | -
N-sulfoglucosamine sulfohydrolase, heparin degradation, periplasmatic | 2 H2O + Heparan sulfate degradation product 5 => 2 H+ + Heparan sulfate degradation product 6 + 2 sulfate | periplasm | - | - | -
Alpha-N-acetylglucosaminidase, heparin degradation, periplasmatic | 2 H2O + 2 H+ + Heparan sulfate degradation product 6 => 2 D-Glucosamine + D-glucuronate | periplasm | - | - | -
Iduronidase, heparin degradation, periplasmatic | H2O + Heparan sulfate degradation product 14 => Heparan sulfate degradation product 15 + L-iduronate | periplasm | - | - | -
Extracellular beta-galactosidase, heparin degradation, periplasmatic | 2 H2O + Heparan sulfate degradation product 15 => 2 D-Galactose + Undegradable product Heparan sulfate | periplasm | - | - | -
Iduronate 2-sulfatase, heparin degradation, periplasmatic | 2 H2O + Heparan sulfate degradation product 2 => 4 H+ + Heparan sulfate degradation product 7 + 2 sulfate | periplasm | - | - | -
Iduronidase, heparin degradation, periplasmatic | H2O + Heparan sulfate degradation product 7 => Heparan sulfate degradation product 8 + L-iduronate | periplasm | - | - | -
N-acetylglucosamine-6-sulfatase, heparin degradation, periplasmatic | H2O + Heparan sulfate degradation product 8 => H+ + Heparan sulfate degradation product 9 + sulfate | periplasm | - | - | -
N-acetylglucosamine-3-sulfatase, heparin degradation, periplasmatic | H2O + Heparan sulfate degradation product 9 => H+ + Heparan sulfate degradation product 10 + sulfate | periplasm | - | - | -
N-sulfoglucosamine sulfohydrolase, heparin degradation, periplasmatic | H2O + Heparan sulfate degradation product 10 => H+ + Heparan sulfate degradation product 11 + sulfate | periplasm | - | - | -
Alpha-N-acetylglucosaminidase, heparin degradation, periplasmatic | H2O + H+ + Heparan sulfate degradation product 11 => D-Glucosamine + Heparan sulfate degradation product 12 | periplasm | - | - | -
Iduronate 2-sulfatase, periplasmatic | Dimer GalNAc-IdoA2S + H2O => Dimer GalNAc-IdoA + H+ + sulfate | periplasm | - | - | -
L-iduronidase, periplasmatic | Dimer GalNAc-IdoA + H2O => N-acetyl-D-galactosamine + L-iduronate | periplasm | - | - | -

Subsystem: Heparan sulfate degradation